AGORA2 Alistipes onderdonkii ERR1022461: Lipopolysaccharide biosynthesis
Organism: Alistipes onderdonkii ERR1022461
30 reactions and 10 genes.

- D-Arabinose 5-phosphate + H2O + Phosphoenolpyruvate ⇌ 3-Deoxy-D-manno-octulosonate 8-phosphate + phosphate in the cytosol. 3-deoxy-D-manno-octulosonic-acid 8-phosphate synthease, reversible (EC 2.5.1.55), encoded by ERR1022461.contigs.RAST.CDS.2497.
- H2O + 3-Deoxy-D-manno-octulosonate 8-phosphate → 3-Deoxy-D-manno-2-octulosonate + phosphate in the cytosol. 3-deoxy-manno-octulosonate-8-phosphatase (EC 3.1.3.45), encoded by ERR1022461.contigs.RAST.CDS.1445.
- CTP + 3-Deoxy-D-manno-2-octulosonate → CMP-3-deoxy-D-manno-octulosonate + Diphosphate in the cytosol. 3-deoxy-manno-octulosonate cytidylyltransferase (EC 2.7.7.38), encoded by ERR1022461.contigs.RAST.CDS.2498.
- CMP-3-deoxy-D-manno-octulosonate + KDO-lipid IV(A) ⇌ CMP + H+ + KDO(2)-lipid IV(A) in the cytosol. 3-deoxy-D-manno-octulosonic acid transferase (EC 2.4.99.13), encoded by ERR1022461.contigs.RAST.CDS.364.
- Dodecanoyl-ACP (n-C12:0ACP) + KDO(2)-lipid IV(A) → acyl carrier protein + KDO(2)-lipid IV(A) with laurate in the cytosol. Endotoxin Synthesis (lauroyl transferase) (EC 2.3.1.-), encoded by ERR1022461.contigs.RAST.CDS.2324.
- KDO(2)-lipid IV(A) with laurate + Myristoyl-ACP (n-C14:0ACP) → acyl carrier protein + KDO(2)-lipid (A) in the cytosol. Endotoxin Synthesis (myristoyl transferase) (EC 2.3.1.-), no gene assigned.
- ADP-L-glycero-D-manno-heptose + KDO(2)-lipid (A) → ADP + H+ + heptosyl-kdo2-lipidA in the cytosol. heptosyltransferase I (LPS core synthesis) (EC 2.4.1.-), no gene assigned.
- ADP-L-glycero-D-manno-heptose + heptosyl-kdo2-lipidA → ADP + H+ + heptosyl-heptosyl-kdo2-lipidA in the cytosol. heptosyltransferase II (LPS core synthesis) (EC 2.4.1.-), no gene assigned.
- ATP + heptosyl-heptosyl-kdo2-lipidA → ADP + H+ + phospho-heptosyl-heptosyl-kdo2-lipidA in the cytosol. LPS heptose kinase I (LPS core synthesis) (EC 2.7.1.166), no gene assigned.
- ADP-L-glycero-D-manno-heptose + phospho-heptosyl-heptosyl-kdo2-lipidA → ADP + H+ + heptosyl-phospho-heptosyl-heptosyl-kdo2-lipidA in the cytosol. heptosyltransferase III (LPS core synthesis) (EC 2.4.1.-), no gene assigned.
- ATP + heptosyl-phospho-heptosyl-heptosyl-kdo2-lipidA → ADP + H+ + phospho-heptosyl-phospho-heptosyl-heptosyl-kdo2-lipidA in the cytosol. LPS heptose kinase II (LPS core synthesis) (EC 2.7.1.167), no gene assigned.
- CMP-3-deoxy-D-manno-octulosonate + phospho-heptosyl-phospho-heptosyl-heptosyl-kdo2-lipidA → CMP + H+ + kdo-phospho-heptosyl-phospho-heptosyl-heptosyl-kdo2-lipidA in the cytosol. 3-deoxy-D-manno-octulosonic acid transferase III (LPS core biosynthesis) (EC 2.4.99.12), no gene assigned.
- dTDP-L-rhamnose + kdo-phospho-heptosyl-phospho-heptosyl-heptosyl-kdo2-lipidA → dTDP + H+ + inner core oligosaccharide lipid A (E coli) in the cytosol. rhamnosyltransferase I (LPS core biosynthesis) (EC 2.4.1.-), no gene assigned.
- inner core oligosaccharide lipid A (E coli) + UDPglucose → glucosyl-inner core oligosaccharide lipid A + H+ + UDP in the cytosol. glucosyltransferase I (LPS core synthesis) (EC 2.4.1.-), no gene assigned.
- glucosyl-inner core oligosaccharide lipid A + UDPglucose → galactosyl-glucosyl-inner core oligosaccharide lipid A + H+ + UDP in the cytosol. galactosyltransferase I (LPS core synthesis) (EC 2.4.1.-), no gene assigned.
- galactosyl-glucosyl-inner core oligosaccharide lipid A + UDPglucose → glucosyl-galactosyl-glucosyl-inner core oligosaccharide lipid A + H+ + UDP in the cytosol. glucosyltransferase II (LPS core synthesis) (EC 2.4.1.-), no gene assigned.
- glucosyl-galactosyl-glucosyl-inner core oligosaccharide lipid A + UDPglucose → glucosyl-glucosyl-galactosyl-glucosyl-inner core oligosaccharide lipid A + H+ + UDP in the cytosol. glucosyltransferase III (LPS core synthesis) (EC 2.4.1.-), no gene assigned.
- ADP-L-glycero-D-manno-heptose + glucosyl-glucosyl-galactosyl-glucosyl-inner core oligosaccharide lipid A → ADP + core oligosaccharide lipid A + H+ in the cytosol. heptosyltransferase IV (LPS core synthesis) (EC 2.4.1.56), no gene assigned.
- CMP-3-deoxy-D-manno-octulosonate + 2,3,23-Tetrakis(beta-hydroxymyristoyl)-D-glucosaminyl-1,6-beta-D-glucosamine 1,4-bisphosphate → CMP + H+ + KDO-lipid IV(A) in the cytosol. 3-deoxy-D-manno-octulosonic acid transferase (EC 2.4.99.12), encoded by ERR1022461.contigs.RAST.CDS.364.
- Sedoheptulose 7-phosphate ⇌ D-Glycero-D-manno-heptose 7-phosphate in the cytosol. sedoheptulose 7-phosphate isomerase (reversible) (EC 5.3.1.-), no gene assigned.
- ATP + D-Glycero-D-manno-heptose 7-phosphate → ADP + D-Glycero-D-manno-heptose 1,7-bisphosphate + H+ in the cytosol. D-glycero-D-manno-heptose 7-phosphate kinase (EC 2.7.1.167, 2.7.7.70), no gene assigned.
- D-Glycero-D-manno-heptose 1,7-bisphosphate + H2O → D-Glycero-D-manno-heptose 1-phosphate + phosphate in the cytosol. D-glycero-D-manno-heptose 1,7-bisphosphate phosphatase (EC 3.1.3.82, 3.1.3.83), no gene assigned.
- ATP + D-Glycero-D-manno-heptose 1-phosphate + H+ → ADP-D-glycero-D-manno-heptose + Diphosphate in the cytosol. D-glycero-D-manno-hepose 1-phosphate adenyltransferase (EC 2.7.1.167, 2.7.7.70), no gene assigned.
- ADP-D-glycero-D-manno-heptose → ADP-L-glycero-D-manno-heptose in the cytosol. ADP-D-glycero-D-manno-heptose epimerase (EC 5.1.3.20), no gene assigned.
- dTDP-4-dehydro-6-deoxy-L-mannose(2-) + H+ + NADPH ⇌ dTDP-L-rhamnose + NADP+ in the cytosol. dTDP-4-dehydrorhamnose reductase, reversible (EC 1.1.1.133), encoded by ERR1022461.contigs.RAST.CDS.246.
- H2O + UDP-3-O-(3-hydroxytetradecanoyl)-N-acetylglucosamine → Acetate + UDP-3-O-(3-hydroxytetradecanoyl)-D-glucosamine in the cytosol. UDP-3-O-acetylglucosamine deacetylase (EC 3.5.1.108), no gene assigned.
- (R)-3-Hydroxytetradecanoyl-[acyl-carrier protein] + UDP-3-O-(3-hydroxytetradecanoyl)-D-glucosamine → acyl carrier protein + H+ + UDP-2,3-bis(3-hydroxytetradecanoyl)glucosamine in the cytosol. UDP-3-O-(3-hydroxymyristoyl)glucosamine acyltransferase (EC 2.3.1.191), encoded by ERR1022461.contigs.RAST.CDS.1577.
- 2,3-Bis(3-hydroxytetradecanoyl)-beta-D-glucosaminyl 1-phosphate + UDP-2,3-bis(3-hydroxytetradecanoyl)glucosamine → H+ + Lipid A Disaccharide + UDP in the cytosol. Lipid A disaccaride synthase (EC 2.4.1.182), encoded by ERR1022461.contigs.RAST.CDS.1236.
- ATP + Lipid A Disaccharide → ADP + H+ + 2,3,23-Tetrakis(beta-hydroxymyristoyl)-D-glucosaminyl-1,6-beta-D-glucosamine 1,4-bisphosphate in the cytosol. Tetraacyldisaccharide 4kinase (EC 2.7.1.130), encoded by ERR1022461.contigs.RAST.CDS.2467.
- H2O + UDP-2,3-bis(3-hydroxytetradecanoyl)glucosamine → 2 H+ + 2,3-Bis(3-hydroxytetradecanoyl)-beta-D-glucosaminyl 1-phosphate + UMP in the cytosol. UDP-sugar hydrolase (EC 3.6.1.45), encoded by ERR1022461.contigs.RAST.CDS.2750.

Genes: ERR1022461.contigs.RAST.CDS.364, ERR1022461.contigs.RAST.CDS.2324, ERR1022461.contigs.RAST.CDS.2498, ERR1022461.contigs.RAST.CDS.1445, ERR1022461.contigs.RAST.CDS.2497, ERR1022461.contigs.RAST.CDS.1236, ERR1022461.contigs.RAST.CDS.246, ERR1022461.contigs.RAST.CDS.2467, ERR1022461.contigs.RAST.CDS.1577, ERR1022461.contigs.RAST.CDS.2750